Prubens (Penicillium-GEMs): Pyrimidine metabolism
Organism: Penicillium rubens
7 reactions and 8 genes.
The model file names no subsystems; reactions are grouped by the subsystem or pathway that their identifiers have in BiGG, VMH, KEGG or MetaCyc, so a group may be only a fragment of its pathway.

1. no name RXN-14325
   UTP + ammonium + ATP → 2 H+ + CTP + ADP + phosphate  (CCO-CYTOSOL)
   Genes: PCH_Pc13g07130 or N7525_009621 [PCH_Pc20g12420]

2. no name RXN0-383
   CTP + H2O → CMP + H+ + diphosphate  (CCO-CYTOSOL)
   Genes: N7525_008520 [PCH_Pc20g00590]

3. GTP:uridine 5'-phosphotransferase
   GTP + uridine ⇌ H+ + UMP + GDP  (CCO-CYTOSOL)
   Genes: N7525_005332 [PCH_Pc22g09180]

4. no name CYTIDINEKIN-ENZRXN
   GTP + cytidine ⇌ H+ + GDP + CMP  (CCO-CYTOSOL)
   Genes: N7525_005332 [PCH_Pc22g09180]

5. peroxyureidoacrylate/ureidoacrylate amidohydrolase
   3-ureidoacrylate + H2O ⇌ aminoacrylate + H+ + carbamate  (CCO-CYTOSOL)
   Genes: N7525_003763 [PCH_Pc13g03900]

6. no name THYMIDYLATE-5-PHOSPHATASE-RXN
   dTMP + H2O → phosphate + thymidine  (CCO-CYTOSOL)
   Genes: PCH_Pc22g00310 or N7525_006150 [PCH_Pc22g00320]

7. nucleoside-diphosphate phosphohydrolase
   H2O + UDP → UMP + H+ + phosphate  (CCO-CYTOSOL)
   Genes: N7525_001110 [PCH_Pc12g15040]

Genes: PCH_Pc13g07130, N7525_009621, N7525_005332, N7525_008520, N7525_003763, PCH_Pc22g00310, N7525_006150, N7525_001110